NAD(+) biosynthesis in Natranaeroarchaeum sulfidigenes

Class: Cofactor biosynthesis. Proteins placed by automatic annotation (unreviewed entries).

Sub-pathway: NAD(+) from deamido-NAD(+) (ammonia route)
Step 1 of 1: NAD(+) synthase (EC 6.3.1.5). Genes: nadE (AArcS_0042, A0A897MQL4), nadE2 (AArcS_0430, A0A897MRR7)
  deamido-NAD(+) + NH4(+) + ATP = AMP + diphosphate + NAD(+) + H(+) [RHEA:21188]

Sub-pathway: NAD(+) from nicotinamide D-ribonucleotide
Step 1 of 1: nicotinamide-nucleotide adenylyltransferase (EC 2.7.7.1). Genes: nadR (AArcS_2613, A0A897MY20)
  beta-nicotinamide D-ribonucleotide + ATP + H(+) = diphosphate + NAD(+) [RHEA:21360]

Sub-pathway: quinolinate from iminoaspartate
Step 1 of 1: quinolinate synthase (EC 2.5.1.72). Genes: nadA (AArcS_2667, A0A897MXQ7)
  iminosuccinate + dihydroxyacetone phosphate = quinolinate + phosphate + 2 H2O + H(+) [RHEA:25888]

Sub-pathway: nicotinate D-ribonucleotide from quinolinate
Step 1 of 1: nicotinate-nucleotide diphosphorylase (carboxylating) (EC 2.4.2.19). Genes: nadC (AArcS_2665, A0A897MU85)
  nicotinate beta-D-ribonucleotide + CO2 + diphosphate = quinolinate + 5-phospho-alpha-D-ribose 1-diphosphate + 2 H(+) [RHEA:12733]

Not placed at a step:
Other members. Genes: nadB (AArcS_2666, A0A897MTM9)
